One subsystem of Gut microbiome atlas model msp_0788, a genome-scale metabolic model of unclassified Rhodospirillaceae (metagenomic species pangenome msp_0788): 6 reactions.
The model file names no subsystems; reactions are grouped by the subsystem or pathway that their identifiers have in BiGG, VMH, KEGG or MetaCyc, so a group may be only a fragment of its pathway.

reaction | equation | compartment | EC | gene rule | PMID
ATP:pyruvate,orthophosphate phosphotransferase | PPi + AMP + Phosphoenolpyruvate -> ATP + Phosphate + Pyruvate + H+ | cytosol | 2.7.9.1 | - | -
(S)-Malate:NADP+ oxidoreductase(oxaloacetate-decarboxylating) | NAD + L-Malate <-> NADH + CO2 + Pyruvate | cytosol | 1.1.1.38, 1.1.1.39, 1.1.1.40, 4.1.1.3 | - | -
(S)-Malate:NADP+ oxidoreductase(oxaloacetate-decarboxylating) | NADP + L-Malate <-> NADPH + CO2 + Pyruvate | cytosol | 1.1.1.38, 1.1.1.39, 1.1.1.40, 4.1.1.3 | - | -
Oxaloacetate carboxy-lyase | Oxaloacetate + H+ -> CO2 + Pyruvate | cytosol | 4.1.1.3 | - | -
S-(2-Hydroxyacyl)glutathione hydrolase | H2O + (R)-S-Lactoylglutathione -> GSH + H+ + D-Lactate | cytosol | 3.1.2.6 | - | -
NTP:pyruvate O2-phosphotransferase | Phosphoenolpyruvate + NDP -> Pyruvate + NTP | cytosol | 2.7.1.40 | - | -

Subsystem: Pyruvate metabolism